Fatty Acid Biosynthesis (SMP0434807)

Organism: Escherichia coli (strain UTI89 / UPEC)
Category: Metabolite Pathway / Metabolic
Propagated by homology from SMP0000919

Description:
The fatty acid biosynthesis starts from acetyl-CoA reacting either with a holo-[acp] through a 3-oxoacyl-[acp] synthase 3 resulting in an acetyl-[acp] or react with hydrogen carbonate through an ATP driven acetyl-CoA carboxylase resulting in a malonyl-CoA. Malonyl-CoA reacts with a holo-acp] through a malonyl-CoA-ACP transacylase resulting in a malonyl-[acp]. This compound can react with a KASI protein resulting in an acetyl-[acp]. A malonyl-[acp] can also react with an acetyl-[acp] through KASI and KASII or with acetyl-CoA through a beta-ketoacyl-ACP synthase to produce an acetoacetyl-[acp]. An acetoacetyl-[acp] is also known as a 3-oxoacyl-[acp]. A 3-oxoacyl-[acp] is reduced through a NDPH mediated 3-oxoacyl-[acp] reductase resulting in a (3R)-3-hydroxyacyl-[acp] (R3 hydroxydecanoyl-[acp]) which can either join the fatty acid metabolism, be dehydrated by an 3R-hydroxymyristoyl-[acp] dehydratase to produce a trans-2-enoyl-[acp] or be dehydrated by a hydroxydecanoyl-[acp] to produce a trans-delta2 decenoyl-[acp]. Trans-2-enoyl-[acp] is reduced by a NADH driven enoyl-[acp] reductase resulting in a 2,3,4-saturated fatty acyl-[acp]. This product then reacts with malonyl-[acp] through KASI and KASII resulting in a holo-acyl carrier protein and a 3- oxoacyl-[acp]. Trans-delta2 decenoyl-[acp] reacts with a 3-hydroxydecanoyl-[acp] dehydrase producing a cis-delta 3-decenoyl-ACP. This product then reacts with KASI to produce a 3-oxo-cis-delta5-dodecenoyl-[acp], which in turn is reduced by a NADPH driven 3-oxoacyl-[acp] resulting in a 3R-hydroxy cis delta5-dodecenoyl-acp. This product is dehydrated by a (3R)-hydroxymyristoyl-[acp] dehydratase resulting in a trans-delta 3- cis-delta 5-dodecenoyl-[acp] which in turn is reduced by a NADH driven enoyl-[acp] reductase resulting in a cis-delta5-dodecenoyl-acp which becomes a metabolite of fatty acid metabolism

Reactions among these elements:
1. 3-Oxoacyl-[acyl-carrier protein] + Hydrogen Ion + NADPH => NADP + (3R)-3-Hydroxyacyl-[acyl-carrier protein] ; catalysed by 3-oxoacyl-[acyl-carrier-protein] reductase
2. 3-Oxoacyl-[acyl-carrier protein] + NADPH + Hydrogen Ion => (3R)-3-Hydroxyacyl-[acyl-carrier protein]  + NADPH; catalysed by 3-oxoacyl-[acyl-carrier-protein] reductase
3. 3-oxo-cis-Δ5-dodecenoyl-[acp]  + Hydrogen Ion + NADPH => NADP + a (3R)-hydroxy cis Δ5-dodecenoyl-[acp]; catalysed by 3-oxoacyl-[acyl-carrier-protein] reductase

Proteins:
Biotin carboxyl carrier protein of acetyl-CoA carboxylase; [acyl-carrier-protein] S-malonyltransferase; 3-hydroxyacyl-[acyl-carrier-protein] dehydratase FabZ; 7-alpha-hydroxysteroid dehydrogenase; 3-hydroxydecanoyl-[acyl-carrier-protein] dehydratase; 3-oxoacyl-[acyl-carrier-protein] synthase 2; 3-oxoacyl-[acyl-carrier-protein] reductase; Pyruvate dehydrogenase; 3-oxoacyl-[acyl-carrier-protein] synthase 1

Genes in the diagram:
glcD, yqgE, carB, accB, UTI89_C2217, ypfH, fabZ, hdhA, fabA, fabF, fabG

Compounds and other labels in the diagram:
(3R)-3-Hydroxyacyl-[acyl-carrier protein] ; 2,3,4-saturated fatty acyl-[acp] ; 3-oxo-cis-Δ5-dodecenoyl-[acp] ; 3-Oxoacyl-[acyl-carrier protein]; a (3R)-hydroxy cis Δ5-dodecenoyl-[acp]; acetoacetyl-[acp]; Acetyl-CoA; Adenosine diphosphate; Adenosine triphosphate; a holo-[acyl-carrier protein]; a malonyl-[acp]; an (R)-3-hydroxydecanoyl-[acp] ; an acetyl-[acp]; a trans-Δ2-decenoyl-[acp] ; Carbon dioxide; cis-Δ3-decenoyl-ACP; cis-Δ5-dodecenoyl-[acp] ; Coenzyme A; Fatty acid; Hydrogen carbonate; Hydrogen Ion; Malonyl-CoA; NAD; NADH; NAD  H+; NADP; NADPH; Phosphate; Protein; trans-2-enoyl-[acyl-carrier protein]; trans-Δ3-cis-Δ5-dodecenoyl-[acp]; Water